Aromatic Compounds Degradation, B Ketoadipate pathway in Leeia oryzae DSM 17879
Subsystem of EMBL GEMs Leeia oryzae DSM 17879, a genome-scale metabolic model of Leeia oryzae DSM 17879. It holds 17 reactions and 10 genes.
The model file names no subsystems; reactions are grouped by the subsystem or pathway that their identifiers have in BiGG, VMH, KEGG or MetaCyc, so a group may be only a fragment of its pathway.

reaction | equation | compartment | EC | gene rule | PMID
4CMCOAS: 4-Coumarate:Coa Ligase (AMP-Forming) | ATP + CoA + Trans 4 Hydroxycinnamate => AMP + Diphosphate + P coumaroyl CoA C30H38N7O18P3S1 | cytosol | 6.2.1.12 | WP_018150967.1 | -
COCOAHA: Enoyl CoA hydratasealdolase | H2O + P coumaroyl CoA C30H38N7O18P3S1 => Acetyl-CoA + 4-Hydroxybenzaldehyde | cytosol | - | WP_018150965.1 | -
4HBHYOX: 4 hydroxybenzoate NADPHoxygen oxidoreductase  3 hydroxylating | 4-Hydroxybenzoate + H+ + NADPH + O2 => H2O + NADP+ + 3,4-Dihydroxybenzoate | cytosol | 1.14.13.33 | WP_018150950.1 | -
PCADYOX: Protocatechuate 3 4 dioxygenase | O2 + 3,4-Dihydroxybenzoate => 2 H+ + Cis,cis-Butadiene-1,2,4-tricarboxylate | cytosol | 1.13.11.3 | - | -
MUCCY_kt: MUCCY kt | H+ + Cis,cis-Butadiene-1,2,4-tricarboxylate => 4-Carboxymuconolactone | cytosol | 5.5.1.2 | - | -
4CMLCL_kt: 4CMLCL kt | H+ + 4-Carboxymuconolactone => CO2 + 5-Oxo-4,5-dihydrofuran-2-acetate | cytosol | 4.1.1.44 | WP_018151328.1 | -
OXOAEL: 3-oxoadipate enol-lactone hydrolase | H2O + 5-Oxo-4,5-dihydrofuran-2-acetate => H+ + 3-Oxoadipate | cytosol | 3.1.1.24 | WP_018150747.1 | -
3OADPCOAT: 3-oxoadipate CoA-transferase | Succinyl-CoA + 3-Oxoadipate => 3-Oxoadipyl-CoA + Succinate | cytosol | 2.8.3.6 | WP_018152949.1 and WP_018152950.1 | -
BZ12DOX: Benzoate 1,2-dioxygenase | H+ + NADH + O2 + Benzoate => NAD+ + Cis-1,2-Dihydroxycyclohexa-3,5-diene-1-carboxylate | cytosol | 1.14.12.10 | - | -
BZDIOLDH: 1,2-dihydrodihydroxybenzoate dehydrogenase | NAD+ + Cis-1,2-Dihydroxycyclohexa-3,5-diene-1-carboxylate => CO2 + NADH + Catechol | cytosol | 1.3.1.25 | - | -
CAFFCOA: Feruloyl coenzyme A synthetase  AMP forming | ATP + CoA + 3,4-Dihydroxy-trans-cinnamate => AMP + Diphosphate + Caffeoyl-CoA | cytosol | 6.2.1.12 | WP_018150967.1 | -
CACOAHA: Enoyl CoA hydratasealdolase | H2O + Caffeoyl-CoA => Acetyl-CoA + 3,4-dihydroxybenzaldehyde | cytosol | - | WP_018150965.1 | -
VNDH_3: VNDH 3 | H2O + NAD+ + 3,4-dihydroxybenzaldehyde => 2 H+ + NADH + 3,4-Dihydroxybenzoate | cytosol | - | WP_018150966.1 | -
FERULCOAS: Feruloyl coenzyme A synthetase  AMP forming | ATP + CoA + Ferulate => AMP + Diphosphate + Feruloyl-CoA | cytosol | 6.2.1.34 | WP_018150967.1 | -
FCOAHA: Enoyl coa hydratasealdolase | H2O + Feruloyl-CoA => Acetyl-CoA + Vanillin | cytosol | 4.1.2.41 | WP_018150965.1 | -
VNDH: VanillinNAD oxidoreductase | H2O + NAD+ + Vanillin => 2 H+ + NADH + Vanillate | cytosol | 1.2.1.67 | WP_018150966.1 | -
VNTDM: Vanillateoxygen oxidoreductase  demethylating | H+ + NADH + O2 + Vanillate => Formaldehyde + H2O + NAD+ + 3,4-Dihydroxybenzoate | cytosol | 1.14.13.82 | WP_018150951.1 and WP_018150952.1 | -

Genes: WP_018152949.1, WP_018152950.1, WP_018150967.1, WP_018151328.1, WP_018150950.1, WP_018150965.1, WP_018150747.1, WP_018150966.1, WP_018150951.1, WP_018150952.1